A KEGG organism pathway
Organism: Trichomonas vaginalis (Eukaryotes > Protists > Metamonada > Trichomonads)
Projected from a reference pathway through KEGG orthologs, so not all of it need apply to this organism.

## Genes
* TVAG_2v0430610: IscS/NifS-like protein [K04487; EC 2.8.1.7]
* TVAG_2v0302520: IscS/NifS-like protein [K04487; EC 2.8.1.7]
* TVAG_2v1009400: ubiquitin-related modifier 1 (Urm1) ubiquitin-like (Ubl) domain-containing protein [K12161]
* TVAG_2v0385100: tRNA thio-modification [K14168; EC 2.7.7.-]

This pathway is Sulfur relay system - Trichomonas vaginalis.
KEGG pathway tva04122
Class: Genetic Information Processing > Folding, sorting and degradation
